Organism: Melospiza melodia. Proteins placed by automatic annotation (unreviewed entries).

Sub-pathway: protein N(6)-(lipoyl)lysine from lipoate
Step 2 of 2: lipoyl amidotransferase (EC 2.3.1.200). Genes: Lipt1 (MELMEL_R10464, A0A7K4PUN0)
  N(6)-[(R)-lipoyl]-L-lysyl-[glycine-cleavage complex H protein] + L-lysyl-[lipoyl-carrier protein] = L-lysyl-[glycine-cleavage complex H protein] + N(6)-[(R)-lipoyl]-L-lysyl-[lipoyl-carrier protein] [RHEA:16413]
  (R)-lipoyl-5'-AMP + L-lysyl-[lipoyl-carrier protein] = N(6)-[(R)-lipoyl]-L-lysyl-[lipoyl-carrier protein] + AMP + 2 H(+) [RHEA:20473]

Pathway: protein lipoylation via exogenous pathway (protein modification) in Melospiza melodia.
